# Benzoate degradation - Kibdelosporangium phytohabitans
KEGG pathway kphy00362
Organism: Kibdelosporangium phytohabitans (Prokaryotes > Bacteria > Actinomycetota > Kibdelosporangium)
The steps and any description are KEGG's general ones. This genome's genes are matched to them by orthology.
Class: Metabolism > Xenobiotics biodegradation and metabolism

Catechol ortho-cleavage, catechol => 3-oxoadipate (module M00568, partly present):
1. Catechol => cis,cis-Muconate. Reaction R00817. No gene is listed for this step.
2. cis,cis-Muconate <=> (S)-5-Oxo-2,5-dihydrofuran-2-acetate (R06989, EC 5.5.1.1). Catalysed by muconate cycloisomerase: AOZ06_10800.
3. (S)-5-Oxo-2,5-dihydrofuran-2-acetate <=> 2-Oxo-2,3-dihydrofuran-5-acetate. Reaction R06990. No gene is listed for this step.
4. 2-Oxo-2,3-dihydrofuran-5-acetate => 3-Oxoadipate. 2-Oxo-2,3-dihydrofuran-5-acetate + H2O <=> 3-Oxoadipate (R02991, EC 3.1.1.24). Catalysed by 3-oxoadipate enol-lactonase: AOZ06_10270, AOZ06_44715.

Further reactions:
* Cyclohexane-1-carboxylate => trans-4-Hydroxycyclohexanecarboxylate. Cyclohexane-1-carboxylate + 2 Reduced ferredoxin + Oxygen + 2 H+ <=> trans-4-Hydroxycyclohexanecarboxylate + 2 Oxidized ferredoxin + H2O (R13327, EC 1.14.15.40). Catalysed by 3-phenylpropionate/trans-cinnamate dioxygenase ferredoxin reductase component: AOZ06_00360, AOZ06_13865.
* Catechol => 2-Hydroxymuconate semialdehyde. Catechol + Oxygen <=> 2-Hydroxymuconate semialdehyde (R00816, EC 1.13.11.2). Catalysed by catechol 2,3-dioxygenase: AOZ06_28925.
* 2-Hydroxy-2,4-pentadienoate => 4-Hydroxy-2-oxopentanoate. 2-Hydroxy-2,4-pentadienoate + H2O <=> 4-Hydroxy-2-oxopentanoate (R02601, EC 4.2.1.80). Catalysed by 2-keto-4-pentenoate hydratase: AOZ06_42830.
* 4-Hydroxy-2-oxopentanoate => Acetaldehyde + Pyruvate. Acetaldehyde + Pyruvate <=> 4-Hydroxy-2-oxopentanoate (R00750, EC 4.1.3.39). Catalysed by 4-hydroxy 2-oxovalerate aldolase: AOZ06_42820.
* Acetaldehyde <=> Acetyl-CoA. Acetaldehyde + CoA + NAD+ <=> Acetyl-CoA + NADH + H+ (R00228, EC 1.2.1.10). Catalysed by acetaldehyde dehydrogenase: AOZ06_42825.
* 2-Hydroxymuconate semialdehyde => 2-Hydroxymuconate. 2-Hydroxymuconate semialdehyde + NAD+ + H2O <=> 2-Hydroxymuconate + NADH + H+ (R02762, EC 1.2.1.85). Catalysed by aminomuconate-semialdehyde/2-hydroxymuconate-6-semialdehyde dehydrogenase: AOZ06_35745.
* 2-Hydroxymuconate <=> gamma-Oxalocrotonate (R03966, EC 5.3.2.6). Catalysed by 4-oxalocrotonate tautomerase: AOZ06_29020, AOZ06_39785, AOZ06_41655.
* 2-Maleylacetate => 3-Oxoadipate. 3-Oxoadipate + NAD+ <=> 2-Maleylacetate + NADH + H+ (R02988, EC 1.3.1.32). Catalysed by maleylacetate reductase: AOZ06_37210.
* 3-Oxoadipyl-CoA => Succinyl-CoA + Acetyl-CoA. Succinyl-CoA + Acetyl-CoA <=> CoA + 3-Oxoadipyl-CoA (R00829, EC 2.3.1.16). Catalysed by acetyl-CoA acyltransferase: AOZ06_08790, AOZ06_14785, AOZ06_36575, AOZ06_42525, AOZ06_42685.
* 2-Maleylacetate => 3-Oxoadipate. 3-Oxoadipate + NADP+ <=> 2-Maleylacetate + NADPH + H+ (R02989, EC 1.3.1.32). Catalysed by maleylacetate reductase: AOZ06_37210.
* 3,4-Dihydroxybenzoate => 3-Carboxy-cis,cis-muconate. 3,4-Dihydroxybenzoate + Oxygen <=> 3-Carboxy-cis,cis-muconate (R01631, EC 1.13.11.3). Catalysed by protocatechuate 3,4-dioxygenase, alpha subunit: AOZ06_42365; protocatechuate 3,4-dioxygenase, beta subunit: AOZ06_42370.
* 3-Carboxy-cis,cis-muconate => 2-Carboxy-2,5-dihydro-5-oxofuran-2-acetate. 2-Carboxy-2,5-dihydro-5-oxofuran-2-acetate <=> 3-Carboxy-cis,cis-muconate (R03307, EC 5.5.1.2). Catalysed by 3-carboxy-cis,cis-muconate cycloisomerase: AOZ06_42395.
* 2-Carboxy-2,5-dihydro-5-oxofuran-2-acetate <=> 2-Oxo-2,3-dihydrofuran-5-acetate. 2-Carboxy-2,5-dihydro-5-oxofuran-2-acetate <=> 2-Oxo-2,3-dihydrofuran-5-acetate + CO2 (R03470, EC 4.1.1.44). Catalysed by 4-carboxymuconolactone decarboxylase: AOZ06_27125, AOZ06_38210, AOZ06_47270.
* Parapyruvate => Pyruvate. Parapyruvate <=> 2 Pyruvate (R00008, EC 4.1.3.17). Catalysed by 4-hydroxy-4-methyl-2-oxoglutarate aldolase: AOZ06_34235, AOZ06_39965.
* 4-Hydroxybenzoate <=> 3,4-Dihydroxybenzoate. 4-Hydroxybenzoate + Oxygen + NADPH + H+ <=> 3,4-Dihydroxybenzoate + NADP+ + H2O (R01298, EC 1.14.13.2). Catalysed by p-hydroxybenzoate 3-monooxygenase: AOZ06_34190, AOZ06_42375.
* Benzoyl-CoA => 2,3-Epoxy-2,3-dihydrobenzoyl-CoA. Benzoyl-CoA + NADPH + H+ + Oxygen <=> 2,3-Epoxy-2,3-dihydrobenzoyl-CoA + NADP+ + H2O (R09555, EC 1.14.13.208). Catalysed by benzoyl-CoA 2,3-epoxidase subunit B: AOZ06_19790.
* 2,3-Epoxy-2,3-dihydrobenzoyl-CoA => 3,4-Didehydroadipyl-CoA semialdehyde. 2,3-Epoxy-2,3-dihydrobenzoyl-CoA + 2 H2O <=> 3,4-Didehydroadipyl-CoA semialdehyde + Formate (R09556, EC 4.1.2.44). Catalysed by benzoyl-CoA-dihydrodiol lyase: AOZ06_19785.
* 3-Hydroxypimeloyl-CoA => 3-Oxopimeloyl-CoA. 3-Hydroxypimeloyl-CoA + NAD+ <=> 3-Oxopimeloyl-CoA + NADH + H+ (R05305, EC 1.1.1.35). Catalysed by 3-hydroxyacyl-CoA dehydrogenase / enoyl-CoA hydratase / 3-hydroxybutyryl-CoA epimerase: AOZ06_15185.
* 3-Oxopimeloyl-CoA => Glutaryl-CoA. 3-Oxopimeloyl-CoA + CoA <=> Glutaryl-CoA + Acetyl-CoA (R05586, EC 2.3.1.16). Catalysed by acetyl-CoA acyltransferase: AOZ06_08790, AOZ06_14785, AOZ06_36575, AOZ06_42525, AOZ06_42685.
* Glutaryl-CoA => Crotonoyl-CoA. Glutaryl-CoA + Electron-transferring flavoprotein <=> Crotonoyl-CoA + Reduced electron-transferring flavoprotein + CO2 (R02488, EC 1.3.8.6). Catalysed by glutaryl-CoA dehydrogenase: AOZ06_28500, AOZ06_47345.
* Crotonoyl-CoA => (S)-3-Hydroxybutanoyl-CoA. (S)-3-Hydroxybutanoyl-CoA <=> Crotonoyl-CoA + H2O (R03026, EC 4.2.1.17). Catalysed by enoyl-CoA hydratase: AOZ06_45830, AOZ06_50170; 3-hydroxyacyl-CoA dehydrogenase / enoyl-CoA hydratase / 3-hydroxybutyryl-CoA epimerase: AOZ06_15185.
* (S)-3-Hydroxybutanoyl-CoA => Acetoacetyl-CoA. (S)-3-Hydroxybutanoyl-CoA + NADP+ <=> Acetoacetyl-CoA + NADPH + H+ (R01976, EC 1.1.1.157). Catalysed by 3-hydroxybutyryl-CoA dehydrogenase: AOZ06_35575, AOZ06_46140.
* Acetoacetyl-CoA => Acetyl-CoA. 2 Acetyl-CoA <=> CoA + Acetoacetyl-CoA (R00238, EC 2.3.1.16, 2.3.1.9). Catalysed by acetyl-CoA C-acetyltransferase: AOZ06_42525, AOZ06_42685, AOZ06_06185, AOZ06_15180, AOZ06_31295, AOZ06_31300, AOZ06_42510, AOZ06_46100, AOZ06_52455; acetyl-CoA acyltransferase: AOZ06_08790, AOZ06_14785, AOZ06_36575, AOZ06_42525, AOZ06_42685.
* 3-Hydroxybenzoate => 2,5-Dihydroxybenzoate. 3-Hydroxybenzoate + Oxygen + NADH + H+ <=> 2,5-Dihydroxybenzoate + NAD+ + H2O (R02589, EC 1.14.13.24). Catalysed by 3-hydroxybenzoate 6-monooxygenase: AOZ06_25110.
* (1E)-4-Oxobut-1-ene-1,2,4-tricarboxylate => 4-Carboxy-4-hydroxy-2-oxoadipate. 4-Carboxy-4-hydroxy-2-oxoadipate <=> (1E)-4-Oxobut-1-ene-1,2,4-tricarboxylate + H2O (R04478, EC 4.2.1.83). Catalysed by 4-oxalmesaconate hydratase: AOZ06_39985.
* 4-Carboxy-4-hydroxy-2-oxoadipate <=> Oxaloacetate + Pyruvate (R00350, EC 4.1.3.17). Catalysed by 4-hydroxy-4-methyl-2-oxoglutarate aldolase: AOZ06_34235, AOZ06_39965.
* 3-Sulfocatechol => 2-Hydroxymuconate. 3-Sulfocatechol + Oxygen + H2O <=> 2-Hydroxymuconate + Sulfite (R07795, EC 1.13.11.2). Catalysed by catechol 2,3-dioxygenase: AOZ06_28925.
